Pathway: Homologous recombination - Candidatus Azobacteroides pseudotrichonymphae
KEGG pathway aps03440
Organism: Candidatus Azobacteroides pseudotrichonymphae (Prokaryotes > Bacteria > Bacteroidota > Azobacteroides)
Genes are placed on KEGG's reference pathway by orthology. The organism may not use every step.
Class: Genetic Information Processing > Replication and repair

## Genes
CFPG_331: single-strand DNA-binding protein [K03111]
CFPG_627: DNA replication and repair protein RecF [K03629]
CFPG_050: DNA repair protein RecO [K03584]
CFPG_494: recombination protein RecR [K06187]
CFPG_042: recombinase A [K03553]
CFPG_397: Holliday junction DNA helicase RuvA [K03550]
CFPG_326: Holliday junction DNA helicase RuvB [K03551; EC 5.6.2.4]
CFPG_140: crossover junction endodeoxyribonuclease RuvC [K01159; EC 3.1.21.10]
CFPG_P3-4: ATP-dependent DNA helicase RecG [K03655; EC 5.6.2.4]
CFPG_112: ATP-dependent DNA helicase RecG [K03655; EC 5.6.2.4]
CFPG_351: DNA polymerase III alpha subunit [K02337; EC 2.7.7.7]
CFPG_644: DNA polymerase III beta subunit [K02338; EC 2.7.7.7]
CFPG_629: DNA polymerase III gamma and tau subunit [K02343; EC 2.7.7.7]
CFPG_251: putative DNA polymerase III delta subunit [K02340; EC 2.7.7.7]
CFPG_255: DNA polymerase III delta' subunit [K02341; EC 2.7.7.7]
CFPG_645: DNA polymerase III epsilon subunit [K02342; EC 2.7.7.7]
CFPG_130: primosomal protein N' [K04066; EC 5.6.2.4]
